Carbon fixation pathways in prokaryotes - Sphaerospermopsis torques-reginae
KEGG pathway stoq00720
Organism: Sphaerospermopsis torques-reginae (Prokaryotes > Bacteria > Cyanobacteriota > Sphaerospermopsis)
The steps and any description are KEGG's general ones. This genome's genes are matched to them by orthology.
Only part of this genome's gene assignments is listed here.
Class: Metabolism > Energy metabolism

## Reductive citrate cycle (Arnon-Buchanan cycle) (module M00173, partly present)
(1) Acetyl-CoA => Pyruvate. 2 Reduced ferredoxin + Acetyl-CoA + CO2 + 2 H+ <=> 2 Oxidized ferredoxin + Pyruvate + CoA (R01196, EC 1.2.7.1). Catalysed by pyruvate-ferredoxin/flavodoxin oxidoreductase: nifJ (K2F26_12075), nifJ (K2F26_13325). Alternatively: Pyruvate + CoA + Oxidized flavodoxin <=> Acetyl-CoA + CO2 + Reduced flavodoxin (R10866, EC 1.2.8.1). Catalysed by pyruvate-ferredoxin/flavodoxin oxidoreductase: nifJ.
(2) Pyruvate => Phosphoenolpyruvate. ATP + Pyruvate + H2O <=> AMP + Phosphoenolpyruvate + Orthophosphate (R00199, EC 2.7.9.2). Catalysed by pyruvate, water dikinase: K2F26_10155, ppsA (K2F26_13305), K2F26_22445.
(3) Phosphoenolpyruvate => Oxaloacetate. Orthophosphate + Oxaloacetate <=> H2O + Phosphoenolpyruvate + CO2 (R00345, EC 4.1.1.31). Catalysed by phosphoenolpyruvate carboxylase: ppc (K2F26_04305).
(4) Oxaloacetate => (S)-Malate. (S)-Malate + NAD+ <=> Oxaloacetate + NADH + H+ (R00342, EC 1.1.1.37). Catalysed by malate dehydrogenase: mdh (K2F26_07220).
(5) (S)-Malate <=> Fumarate. (S)-Malate <=> Fumarate + H2O (R01082, EC 4.2.1.2). Catalysed by fumarate hydratase, class II: K2F26_02735.
(6) Fumarate <=> Succinate. Quinone + Succinate <=> Hydroquinone + Fumarate (R02164, EC 1.3.5.1). Catalysed by succinate dehydrogenase flavoprotein subunit: K2F26_13850; succinate dehydrogenase iron-sulfur subunit: K2F26_11520.
(7) Succinate => Succinyl-CoA. ATP + Succinate + CoA <=> ADP + Orthophosphate + Succinyl-CoA (R00405, EC 6.2.1.5). Catalysed by succinyl-CoA synthetase alpha subunit: K2F26_04820; succinyl-CoA synthetase beta subunit: K2F26_04825.
(8) Succinyl-CoA => 2-Oxoglutarate. Reaction R01197.
(9) 2-Oxoglutarate => Isocitrate. Isocitrate + NADP+ <=> 2-Oxoglutarate + CO2 + NADPH + H+ (R00267, EC 1.1.1.42). Catalysed by isocitrate dehydrogenase: K2F26_04410.
(10) Isocitrate => cis-Aconitate. Isocitrate <=> cis-Aconitate + H2O (R01900, EC 4.2.1.3). Catalysed by aconitate hydratase 2 / 2-methylisocitrate dehydratase: acnB (K2F26_00475).
(11) cis-Aconitate => Citrate. Citrate <=> cis-Aconitate + H2O (R01325, EC 4.2.1.3). Catalysed by aconitate hydratase 2 / 2-methylisocitrate dehydratase: acnB.
(12) Citrate => (3S)-Citryl-CoA. Reaction R01322.
(13) (3S)-Citryl-CoA => Oxaloacetate + Acetyl-CoA. Reaction R00354.

## Further reactions
- Acetyl-CoA => Malonyl-CoA. ATP + Acetyl-CoA + HCO3- <=> ADP + Orthophosphate + Malonyl-CoA (R00742, EC 6.4.1.2). Catalysed by acetyl-CoA carboxylase, biotin carboxylase subunit: accC (K2F26_11550); acetyl-CoA carboxylase carboxyl transferase subunit alpha: K2F26_22855; acetyl-CoA carboxylase carboxyl transferase subunit beta: accD (K2F26_21575); acetyl-CoA carboxylase biotin carboxyl carrier protein: accB (K2F26_09820).
- 10-Formyltetrahydrofolate => 5,10-Methenyltetrahydrofolate. 5,10-Methenyltetrahydrofolate + H2O <=> 10-Formyltetrahydrofolate + H+ (R01655, EC 3.5.4.9). Catalysed by methylenetetrahydrofolate dehydrogenase (NADP+) / methenyltetrahydrofolate cyclohydrolase: folD (K2F26_10035).
- 5,10-Methenyltetrahydrofolate => 5,10-Methylenetetrahydrofolate. 5,10-Methylenetetrahydrofolate + NADP+ <=> 5,10-Methenyltetrahydrofolate + NADPH (R01220, EC 1.5.1.5). Catalysed by methylenetetrahydrofolate dehydrogenase (NADP+) / methenyltetrahydrofolate cyclohydrolase: folD.
- 5,10-Methylenetetrahydrofolate => 5-Methyltetrahydrofolate. 5-Methyltetrahydrofolate + NAD+ <=> 5,10-Methylenetetrahydrofolate + NADH + H+ (R07168, EC 1.5.1.54). Catalysed by methylenetetrahydrofolate reductase (NADH): K2F26_02370.
- Acetyl phosphate <=> Acetate. ATP + Acetate <=> ADP + Acetyl phosphate (R00315, EC 2.7.2.1). Catalysed by acetate kinase: K2F26_23815.
- Acetate => Acetyl-CoA. ATP + Acetate + CoA <=> AMP + Diphosphate + Acetyl-CoA (R00235, EC 6.2.1.1). Catalysed by acetyl-CoA synthetase: acs (K2F26_21945).
